Ether lipid biosynthesis in Gasterosteus aculeatus aculeatus

Class: Glycerolipid metabolism. Proteins placed by automatic annotation (unreviewed entries).

Member: alkylglycerone-phosphate synthase (EC 2.5.1.26). Genes: ENSGACG00000004444.2 (G3NKL8)
  a long chain fatty alcohol + a 1-acylglycerone 3-phosphate = a 1-O-alkylglycerone 3-phosphate + a long-chain fatty acid + H(+) [RHEA:36171]
